# External stimuli response > gravity

Organism: Lotus japonicus
Source: MapMan bin assignment (PLAZA 5.0)

External stimuli response > gravity > sensing and signalling (17):
LjContig00470g0014947, Lj3g0022268, Lj5g0008955, Lj4g0017530, Lj1g0014710, Lj6g0001874, Lj5g0019657, Lj2g0008762, Lj4g0003359, Lj1g0005542, Lj1g0010464, Lj2g0014308, Lj2g0006824, Lj5g0008465, Lj1g0015564, Lj2g0002794, Lj3g0001703

Identifier: 26.3
Parent bin: External stimuli response
Child terms with annotated genes: External stimuli response > gravity > sensing and signalling (17)
